Pathway: Selenocompound metabolism - Bosea sp. PAMC 26642
KEGG pathway bop00450
Organism: Bosea sp. PAMC 26642 (Prokaryotes > Bacteria > Alphaproteobacteria > Allobosea)
Projected from a reference pathway through KEGG orthologs, so not all of it need apply to this organism.
Class: Metabolism > Metabolism of other amino acids

## Reactions
- L-Selenocysteine => L-Alanine + Hydrogen selenide. L-Selenocysteine + Reduced acceptor <=> Hydrogen selenide + L-Alanine + Acceptor (R03599, EC 4.4.1.16). Catalysed by cysteine desulfurase / selenocysteine lyase: AXW83_08015.
- Selenate => Adenylyl selenate. ATP + Selenate <=> Diphosphate + Adenylyl selenate (R04929, EC 2.7.7.4). Catalysed by sulfate adenylyltransferase subunit 1: AXW83_05155; sulfate adenylyltransferase subunit 2: AXW83_05160.
- L-Selenocysteine => L-Selenocystathionine. O-Phosphorylhomoserine + L-Selenocysteine <=> L-Selenocystathionine + Orthophosphate (R04944, EC 2.5.1.48). Catalysed by cystathionine gamma-synthase: AXW83_17420, AXW83_04285.
- L-Selenocystathionine => Selenohomocysteine. L-Selenocystathionine + H2O <=> Selenohomocysteine + Ammonia + Pyruvate (R04941, EC 4.4.1.13). Catalysed by cysteine-S-conjugate beta-lyase: AXW83_05815.
- Selenohomocysteine => L-Selenomethionine. Selenohomocysteine + 5-Methyltetrahydropteroyltri-L-glutamate <=> L-Selenomethionine + Tetrahydropteroyltri-L-glutamate (R09365, EC 2.1.1.13, 2.1.1.14). Catalysed by 5-methyltetrahydrofolate--homocysteine methyltransferase: AXW83_10530; 5-methyltetrahydropteroyltriglutamate--homocysteine methyltransferase: AXW83_10830.
- L-Selenomethionine => Methaneselenol. L-Selenomethionine + H2O <=> Methaneselenol + Ammonia + 2-Oxobutanoate (R04770, EC 4.4.1.11). Catalysed by methionine-gamma-lyase: AXW83_01840.
- L-Selenomethionine => Selenomethionyl-tRNA(Met). ATP + L-Selenomethionine + tRNA(Met) <=> AMP + Diphosphate + Selenomethionyl-tRNA(Met) (R04773, EC 6.1.1.10). Catalysed by methionyl-tRNA synthetase: AXW83_07435.
- L-Selenocysteine => L-Selenocystathionine. O-Succinyl-L-homoserine + L-Selenocysteine <=> L-Selenocystathionine + Succinate (R04946, EC 2.5.1.48). Catalysed by cystathionine gamma-synthase: AXW83_17420, AXW83_04285.
- Selenite => Hydrogen selenide. Hydrogen selenide + 3 NADP+ + 3 H2O <=> Selenite + 3 NADPH + 5 H+ (R03596, EC 1.8.1.9). Catalysed by thioredoxin reductase (NADPH): AXW83_09885, AXW83_17020, AXW83_10980.
- Methylselenic acid => Methaneselenol. 2 NADPH + 2 H+ + Methylselenic acid <=> 2 NADP+ + 2 H2O + Methaneselenol (R09372, EC 1.8.1.9). Catalysed by thioredoxin reductase (NADPH): AXW83_09885, AXW83_17020, AXW83_10980.
